Tartrate degradation in Acuticoccus sediminis

Class: Carbohydrate acid metabolism. Proteins placed by automatic annotation (unreviewed entries).

Sub-pathway: 2-hydroxy-3-oxosuccinate from L-tartrate
Step 1 of 1: tartrate dehydrogenase (EC 1.1.1.93); tartrate decarboxylase (EC 4.1.1.73); D-malate dehydrogenase (decarboxylating) (EC 1.1.1.83). Genes: DLJ53_12995 (A0A8B2NQV5)
  (2R,3R)-tartrate + NAD(+) = 2-hydroxy-3-oxosuccinate + NADH + H(+) [RHEA:15209]
  tartrate + NAD(+) = 2-hydroxy-3-oxosuccinate + NADH + H(+) [RHEA:18853]
  (2R,3S)-tartrate + NAD(+) = 2-hydroxy-3-oxosuccinate + NADH + H(+) [RHEA:16457]
  (2R,3R)-tartrate + H(+) = (R)-glycerate + CO2 [RHEA:13317]
  (R)-malate + NAD(+) = pyruvate + CO2 + NADH [RHEA:18365]
Step 1 of 1: tartrate dehydrogenase (EC 1.1.1.93); tartrate decarboxylase (EC 4.1.1.73); D-malate dehydrogenase (decarboxylating) (EC 1.1.1.83). Genes: DLJ53_13000 (A0A8B2NQW7)
  (2R,3S)-tartrate + NAD(+) = 2-hydroxy-3-oxosuccinate + NADH + H(+) [RHEA:16457]
  (2R,3R)-tartrate + H(+) = (R)-glycerate + CO2 [RHEA:13317]
  tartrate + NAD(+) = 2-hydroxy-3-oxosuccinate + NADH + H(+) [RHEA:18853]
  (2R,3R)-tartrate + NAD(+) = 2-hydroxy-3-oxosuccinate + NADH + H(+) [RHEA:15209]
  (R)-malate + NAD(+) = pyruvate + CO2 + NADH [RHEA:18365]
